A KEGG organism pathway
Organism: Halomonas elongata (Prokaryotes > Bacteria > other Gammaproteobacteria > Halomonas)
Genes are placed on KEGG's reference pathway by orthology. The organism may not use every step.

Reaction sequence 1:
1. L-Valine <=> 3-Methyl-2-oxobutanoic acid. L-Valine + 2-Oxoglutarate <=> 3-Methyl-2-oxobutanoic acid + L-Glutamate (R01214, EC 2.6.1.42). Catalysed by branched-chain amino acid aminotransferase: ilvE1 (HELO_2877), ilvE2 (HELO_1357).
2. 3-Methyl-2-oxobutanoic acid => 2-Dehydropantoate. 5,10-Methylenetetrahydrofolate + 3-Methyl-2-oxobutanoic acid + H2O <=> Tetrahydrofolate + 2-Dehydropantoate (R01226, EC 2.1.2.11). Catalysed by 3-methyl-2-oxobutanoate hydroxymethyltransferase: panB (HELO_4128).
3. 2-Dehydropantoate <=> (R)-Pantoate. (R)-Pantoate + NADP+ <=> 2-Dehydropantoate + NADPH + H+ (R02472, EC 1.1.1.169). Catalysed by 2-dehydropantoate 2-reductase: panE (HELO_2300).
4. New starting compound: L-Aspartate => beta-Alanine. L-Aspartate <=> beta-Alanine + CO2 (R00489, EC 4.1.1.11). Catalysed by aspartate 1-decarboxylase: panD (HELO_4130).
5. (R)-Pantoate + beta-Alanine => Pantothenate. ATP + (R)-Pantoate + beta-Alanine <=> AMP + Diphosphate + Pantothenate (R02473, EC 6.3.2.1). Catalysed by pantoate--beta-alanine ligase: panC (HELO_4129).

Reaction sequence 2:
1. Pantothenate => D-4'-Phosphopantothenate. ATP + Pantothenate <=> ADP + D-4'-Phosphopantothenate (R03018, EC 2.7.1.33). Catalysed by type III pantothenate kinase: coaX (HELO_1222).
2. D-4'-Phosphopantothenate => (R)-4'-Phosphopantothenoyl-L-cysteine. CTP + D-4'-Phosphopantothenate + L-Cysteine <=> CMP + Diphosphate + (R)-4'-Phosphopantothenoyl-L-cysteine (R04231, EC 6.3.2.5). Catalysed by phosphopantothenoylcysteine decarboxylase / phosphopantothenate---cysteine ligase: HELO_3827.
3. (R)-4'-Phosphopantothenoyl-L-cysteine => Pantetheine 4'-phosphate. (R)-4'-Phosphopantothenoyl-L-cysteine <=> Pantetheine 4'-phosphate + CO2 (R03269, EC 4.1.1.36). Catalysed by phosphopantothenoylcysteine decarboxylase / phosphopantothenate---cysteine ligase: HELO_3827.
4. Pantetheine 4'-phosphate <=> Dephospho-CoA. ATP + Pantetheine 4'-phosphate <=> Diphosphate + Dephospho-CoA (R03035, EC 2.7.7.3). Catalysed by pantetheine-phosphate adenylyltransferase: coaD (HELO_3984).
5. Dephospho-CoA => CoA. ATP + Dephospho-CoA <=> ADP + CoA (R00130, EC 2.7.1.24). Catalysed by dephospho-CoA kinase: coaE (HELO_2711).

Further reactions:
Pantetheine 4'-phosphate <=> Dephospho-CoA. Dephospho-CoA + H2O <=> Pantetheine 4'-phosphate + AMP (R03036, EC 3.6.1.9). Catalysed by nucleoside triphosphate diphosphatase: mazG (HELO_3011).
CoA + Apo-[acyl-carrier protein] => Acyl-carrier protein + Adenosine 3',5'-bisphosphate. CoA + Apo-[acyl-carrier protein] <=> Adenosine 3',5'-bisphosphate + Acyl-carrier protein (R01625, EC 2.7.8.7). Catalysed by holo-[acyl-carrier protein] synthase: acpS (HELO_3016).
Acyl-carrier protein => Pantetheine 4'-phosphate + Apo-[acyl-carrier protein]. Acyl-carrier protein + H2O <=> Pantetheine 4'-phosphate + Apo-[acyl-carrier protein] (R01623, EC 3.1.4.14). Catalysed by acyl carrier protein phosphodiesterase: acpH (HELO_2622).
Pyruvate => (S)-2-Acetolactate. (S)-2-Acetolactate + CO2 <=> 2 Pyruvate (R00226, EC 2.2.1.6). Catalysed by acetolactate synthase I/II/III large subunit: aruI2 (HELO_1296), ilvI (HELO_1333), aruI1 (HELO_2761); acetolactate synthase I/III small subunit: ilvH (HELO_1334).
(S)-2-Acetolactate => (R)-2,3-Dihydroxy-3-methylbutanoate. (R)-2,3-Dihydroxy-3-methylbutanoate + NADP+ <=> (S)-2-Acetolactate + NADPH + H+ (R04439, EC 1.1.1.86). Catalysed by ketol-acid reductoisomerase: ilvC (HELO_1337).
(R)-2,3-Dihydroxy-3-methylbutanoate => 3-Methyl-2-oxobutanoic acid. (R)-2,3-Dihydroxy-3-methylbutanoate <=> 3-Methyl-2-oxobutanoic acid + H2O (R04441, EC 4.2.1.9). Catalysed by dihydroxy-acid dehydratase: ilvD1 (HELO_1679), ilvD2 (HELO_1522).
3-Ureidopropionate => beta-Alanine. 3-Ureidopropionate + H2O <=> beta-Alanine + CO2 + Ammonia (R00905, EC 3.5.1.6). Catalysed by beta-ureidopropionase / N-carbamoyl-L-amino-acid hydrolase: HELO_3264, HELO_3919.
Pantetheine => Pantetheine 4'-phosphate. ATP + Pantetheine <=> ADP + Pantetheine 4'-phosphate (R02971, EC 2.7.1.33). Catalysed by type III pantothenate kinase: coaX.
N-((R)-Pantothenoyl)-L-cysteine => (R)-4'-Phosphopantothenoyl-L-cysteine. ATP + N-((R)-Pantothenoyl)-L-cysteine <=> ADP + (R)-4'-Phosphopantothenoyl-L-cysteine (R04391, EC 2.7.1.33). Catalysed by type III pantothenate kinase: coaX.

This pathway is Pantothenate and CoA biosynthesis - Halomonas elongata.
KEGG pathway hel00770
Class: Metabolism > Metabolism of cofactors and vitamins

Modules complete in this genome:
Valine/isoleucine biosynthesis, pyruvate => valine / 2-oxobutanoate => isoleucine (M00019)
Pantothenate biosynthesis, valine/L-aspartate => pantothenate (M00119)
Coenzyme A biosynthesis, pantothenate => CoA (M00120)
